Organism: Mus musculus (translated from human by orthology)

Regulation collected from pathway and interaction resources:
Ar (Androgen receptor) regulates transcription of [this gene product] [HTRIdb; PMID 20610535]
Binding partners, no direction known: Gng7 [HPRD, SPIKE; PMID 16169070]; Slc35f6 [HPRD, SPIKE; PMID 16169070]

Target: Acp6
Identifier: Q8BP40
Protein name: Lysophosphatidic acid phosphatase type 6